Pyridoxal 5'-phosphate biosynthesis in Micromonospora krabiensis

Class: Cofactor biosynthesis. Proteins placed by automatic annotation (unreviewed entries).

Member: pyridoxal 5'-phosphate synthase (glutamine hydrolyzing) (EC 4.3.3.6). Genes: pdxS (GA0070620_2174, A0A1C3N269)
  aldehydo-D-ribose 5-phosphate + D-glyceraldehyde 3-phosphate + L-glutamine = pyridoxal 5'-phosphate + L-glutamate + phosphate + 3 H2O + H(+) [RHEA:31507]
Member: pyridoxal 5'-phosphate synthase (glutamine hydrolyzing) (EC 4.3.3.6); glutaminase (EC 3.5.1.2). Genes: pdxT (GA0070620_2173, A0A1C3N275)
  aldehydo-D-ribose 5-phosphate + D-glyceraldehyde 3-phosphate + L-glutamine = pyridoxal 5'-phosphate + L-glutamate + phosphate + 3 H2O + H(+) [RHEA:31507]
  L-glutamine + H2O = L-glutamate + NH4(+) [RHEA:15889]
